Organism: Thiomonas bhubaneswarensis. Proteins placed by automatic annotation (unreviewed entries).

Member: molybdopterin synthase (EC 2.8.1.12). Genes: Ga0061069_107149 (A0A0K6I5J9)
  2 [molybdopterin-synthase sulfur-carrier protein]-C-terminal-Gly-aminoethanethioate + cyclic pyranopterin phosphate + H2O = molybdopterin + 2 [molybdopterin-synthase sulfur-carrier protein]-C-terminal Gly-Gly + 2 H(+) [RHEA:26333]
Member: molybdopterin adenylyltransferase (EC 2.7.7.75). Genes: Ga0061069_102300 (A0A0K6HVT9)
  molybdopterin + ATP + H(+) = adenylyl-molybdopterin + diphosphate [RHEA:31331]
Member: molybdopterin molybdotransferase (EC 2.10.1.1). Genes: Ga0061069_105248 (A0A0K6I2M9), Ga0061069_107151 (A0A0K6I5K5)
  adenylyl-molybdopterin + molybdate = Mo-molybdopterin + AMP + H(+) [RHEA:35047]
Member: GTP 3',8-cyclase (EC 4.1.99.22). Genes: moaA (Ga0061069_11529, A0A0K6IBX2)
  GTP + AH2 + S-adenosyl-L-methionine = (8S)-3',8-cyclo-7,8-dihydroguanosine 5'-triphosphate + 5'-deoxyadenosine + L-methionine + A + H(+) [RHEA:49576]
Member: cyclic pyranopterin monophosphate synthase (EC 4.6.1.17). Genes: moaC (Ga0061069_101208, A0A0K6HQQ4)
  (8S)-3',8-cyclo-7,8-dihydroguanosine 5'-triphosphate = cyclic pyranopterin phosphate + diphosphate [RHEA:49580]

Pathway: molybdopterin biosynthesis (cofactor biosynthesis) in Thiomonas bhubaneswarensis.
